# Meiosis - yeast - Trametes versicolor
KEGG pathway tvs04113
Organism: Trametes versicolor (Eukaryotes > Fungi > Basidiomycetes > Agaricomycetes)
Genes are placed on KEGG's reference pathway by orthology. The organism may not use every step.
Only part of this genome's gene assignments is listed here.
Class: Cellular Processes > Cell growth and death

During meiosis, a single round of DNA replication is followed by two rounds of chromosome segregation, called meiosis I and meiosis II. At meiosis I, one pair of sister chromatids recombines with, then segregates from, its homologous pair, while the sister chromatids segregate from each other at meoisis II. In yeast, the switch to enter growth phase or meiosis phase is controlled by nutritional signals. At the onset of meiosis, nutritional signaling pathways converge on transcriptional regulation of Ime1. Ime1 is a transcriptional activator to promote expression of early meiosis-specific genes required for pre-meiotic DNA replication and meiotic recombination. Two of the early meiosis-specific genes, a transcriptional activator, Ndt80, and a CDK2 homolog, Ime2, are required for the transcription of middle meiosis-specific genes, which includes B-type cyclin genes and genes involved in spore wall formation. Polo-like kinase Cdc5, whose expression is activated by Ndt80, is required for the critical step in meiotic progression. Cdc5 regulates sister-kinetochore co-orientation by promoting the localization of Mam1 and Lrs4, components of the co-orientation complex, to kinetochores. Cdc5 also phosphorylates the meiotic cohesin subunit Rec8, which is essential for its cleavage and removal by separase. Moreover, Cdc5 promotes the release of protein phosphatase Cdc14 from the nuclezus, which is required for anaphase I spindle disassembly and exit from meiosis I. The centromeric protein Sgo1 is a key regulator of meiotic chromosome segregation. Sgo1 with PP2A may protect pericentromeric but not arm cohesion of sister chromatids during meiosis I. Sgo1 then disappears at meiosis II to allow sister chromatids to separate.

Interactions and regulation (reference wiring, genes placed by orthology):
D-Glucose is linked to TRAVEDRAFT_132634 [GNAI]/TRAVEDRAFT_141528 [GNAI] (relation type not given).
TRAVEDRAFT_119861 [HORMAD] indirectly inhibits TRAVEDRAFT_141457 [SWE1] by phosphorylation.
TRAVEDRAFT_165927 [HRAD1]/TRAVEDRAFT_46094 [HRAD1] binds TRAVEDRAFT_152598 [HRAD17].
The complex of TRAVEDRAFT_68344 [MAD2] + TRAVEDRAFT_75192 [MAD1] inhibits the complex of TRAVEDRAFT_141489 [APC1] group (TRAVEDRAFT_141489 [APC1], TRAVEDRAFT_46420 [APC2], TRAVEDRAFT_165466 [APC3], TRAVEDRAFT_45715 [APC5], TRAVEDRAFT_169694 [APC6], TRAVEDRAFT_161693 [APC8], TRAVEDRAFT_29763 [APC10], TRAVEDRAFT_111786 [APC11]) + TRAVEDRAFT_174499 [CDC20]/TRAVEDRAFT_29996 [CDC20]/TRAVEDRAFT_65700 [CDC20].
TRAVEDRAFT_41033 [ESP1] inhibits the complex of TRAVEDRAFT_56254 [SMC3] + TRAVEDRAFT_176082 [SMC1]/TRAVEDRAFT_39782 [SMC1] + TRAVEDRAFT_42055 [REC8] + TRAVEDRAFT_60843 [STAG1_2].
TRAVEDRAFT_41033 [ESP1] inhibits the complex of TRAVEDRAFT_56254 [SMC3] + TRAVEDRAFT_176082 [SMC1]/TRAVEDRAFT_39782 [SMC1] + TRAVEDRAFT_42055 [REC8] + TRAVEDRAFT_60843 [STAG1_2].
TRAVEDRAFT_161169 [CDC6] binds TRAVEDRAFT_72328 [ORC1] group (TRAVEDRAFT_72328 [ORC1], TRAVEDRAFT_95472 [ORC2], TRAVEDRAFT_34869 [ORC4], TRAVEDRAFT_130191 [ORC5]).
TRAVEDRAFT_72328 [ORC1] group binds TRAVEDRAFT_41957 [MCM5] group (TRAVEDRAFT_41957 [MCM5], TRAVEDRAFT_145482 [MCM7], TRAVEDRAFT_174295 [MCM4], TRAVEDRAFT_161310 [MCM2], TRAVEDRAFT_25660 [MCM3], TRAVEDRAFT_163045 [MCM6]).
The complex of TRAVEDRAFT_70499 [PPP2R5] + TRAVEDRAFT_16673 [PPP2R1]/TRAVEDRAFT_168876 [PPP2C] indirectly activates TRAVEDRAFT_42055 [REC8].
TRAVEDRAFT_70529 [CDC45] binds TRAVEDRAFT_41957 [MCM5] group.
The complex of TRAVEDRAFT_56693 [CDC7] + TRAVEDRAFT_69217 [DBF4] activates TRAVEDRAFT_41957 [MCM5] group by phosphorylation.

Genes:
TRAVEDRAFT_65333: uncharacterized protein [K02178; EC 2.7.11.1]
TRAVEDRAFT_41957: ATP dependent DNA helicase [K02209; EC 5.6.2.3]
TRAVEDRAFT_145482: MCM-domain-containing protein [K02210; EC 5.6.2.3]
TRAVEDRAFT_174295: MCM-domain-containing protein [K02212; EC 5.6.2.3]
TRAVEDRAFT_161169: P-loop containing nucleoside triphosphate hydrolase protein [K02213]
TRAVEDRAFT_56693: kinase-like protein [K02214; EC 2.7.11.1]
TRAVEDRAFT_66216: CAMK/CAMKL/CHK1 protein kinase [K02216; EC 2.7.11.1]
TRAVEDRAFT_69217: protein serine/threonine kinase activating protein DBF4 [K02309]
TRAVEDRAFT_41033: separase [K02365; EC 3.4.22.49]
TRAVEDRAFT_68344: mitotic spindle checkpoint protein MAD2 [K02537]
TRAVEDRAFT_161310: MCM-domain-containing protein [K02540; EC 5.6.2.3]
TRAVEDRAFT_25660: ATP dependent DNA helicase [K02541; EC 5.6.2.3]
TRAVEDRAFT_163045: MCM-domain-containing protein [K02542; EC 5.6.2.3]
TRAVEDRAFT_72328: P-loop containing nucleoside triphosphate hydrolase protein [K02603]
TRAVEDRAFT_95472: origin recognition complex subunit 2 [K02604]
TRAVEDRAFT_34869: uncharacterized protein [K02606]
TRAVEDRAFT_130191: uncharacterized protein [K02607]
TRAVEDRAFT_165927: Rad1-domain-containing protein [K02830; EC 3.1.11.2]
TRAVEDRAFT_46094: uncharacterized protein [K02830; EC 3.1.11.2]
TRAVEDRAFT_113607: Pkinase-domain-containing protein [K02831; EC 2.7.11.-]
TRAVEDRAFT_17922: kinase-like protein [K02831; EC 2.7.11.-]
TRAVEDRAFT_34695: kinase-like protein [K02831; EC 2.7.11.-]
TRAVEDRAFT_69566: kinase-like protein [K02831; EC 2.7.11.-]
TRAVEDRAFT_69567: kinase-like protein [K02831; EC 2.7.11.-]
TRAVEDRAFT_69569: kinase-like protein [K02831; EC 2.7.11.-]
TRAVEDRAFT_141457: uncharacterized protein [K03114; EC 2.7.11.1]
TRAVEDRAFT_141489: anaphase promoting complex subunit 1 [K03348]
TRAVEDRAFT_46420: ubiquitin-protein ligase [K03349]
TRAVEDRAFT_165466: protein prenylyltransferase [K03350]
TRAVEDRAFT_45715: uncharacterized protein [K03352]
TRAVEDRAFT_169694: TPR-like protein [K03353]
TRAVEDRAFT_161693: TPR-like protein [K03355]
TRAVEDRAFT_29763: anaphase-promoting complex subunit 10 [K03357]
TRAVEDRAFT_111786: RING finger domain-containing protein [K03358]
TRAVEDRAFT_174499: WD40 repeat-like protein [K03363]
TRAVEDRAFT_29996: WD40 repeat-like protein [K03363]
TRAVEDRAFT_65700: WD40 repeat-like protein [K03363]
TRAVEDRAFT_16673: ARM repeat-containing protein [K03456]
TRAVEDRAFT_164933: kinase-like protein [K04345; EC 2.7.11.11]
TRAVEDRAFT_31211: kinase-like protein [K04345; EC 2.7.11.11]
TRAVEDRAFT_76086: kinase-like protein [K04345; EC 2.7.11.11]
TRAVEDRAFT_83458: kinase-like protein [K04345; EC 2.7.11.11]
TRAVEDRAFT_168876: serine threonine protein phosphatase 2A [K04382; EC 3.1.3.16]
TRAVEDRAFT_132634: G-protein alpha subunit [K04630]
TRAVEDRAFT_141528: heterotrimeric G protein alpha subunit B [K04630]
TRAVEDRAFT_172672: protein phosphatase type 1 [K06269; EC 3.1.3.16]
TRAVEDRAFT_55512: phospho protein phosphatase PPZ [K06269; EC 3.1.3.16]
TRAVEDRAFT_70529: CDC45-like protein [K06628]
TRAVEDRAFT_176082: cohesin complex subunit psm1 [K06636]
TRAVEDRAFT_39782: uncharacterized protein [K06636]
TRAVEDRAFT_152598: Rad17-domain-containing protein [K06662]
TRAVEDRAFT_56254: structural maintenance of chromosome protein 3 [K06669]
TRAVEDRAFT_60843: uncharacterized protein [K06671]
TRAVEDRAFT_75192: MAD-domain-containing protein [K06679]
TRAVEDRAFT_167610: FAT-domain-containing protein [K07203; EC 2.7.11.1]
TRAVEDRAFT_61398: atypical\/PIKK\/FRAP protein kinase [K07203; EC 2.7.11.1]
TRAVEDRAFT_140206: ras protein [K07827]
TRAVEDRAFT_29729: ras protein [K07827]
TRAVEDRAFT_132907: AmMst-1 [K08139]
TRAVEDRAFT_138035: general substrate transporter [K08139]
TRAVEDRAFT_149223: MFS monosaccharide transporter [K08139]
TRAVEDRAFT_168510: general substrate transporter [K08139]
TRAVEDRAFT_175168: general substrate transporter [K08139]
TRAVEDRAFT_39656: AmMst-1 [K08139]
TRAVEDRAFT_51645: MFS monosaccharide transporter [K08139]
TRAVEDRAFT_51646: general substrate transporter [K08139]
TRAVEDRAFT_34319: DNA topoisomerase IV alpha subunit [K10878]
TRAVEDRAFT_70499: protein phosphatase PP2A0 B subunit gamma isoform [K11584]
TRAVEDRAFT_41643: kinase-like protein [K12776; EC 2.7.11.1]
TRAVEDRAFT_119861: uncharacterized protein [K12778]
TRAVEDRAFT_42055: uncharacterized protein [K12780]
